Peroxisome - Proteus hauseri
KEGG pathway phau04146
Organism: Proteus hauseri (Prokaryotes > Bacteria > Enterobacteria > Proteus)
The steps and any description are KEGG's general ones. This genome's genes are matched to them by orthology.
Class: Cellular Processes > Transport and catabolism

Genes
- PH4a_02380: long-chain fatty acid--CoA ligase [K01897; EC 6.2.1.3]
- PH4a_16115: long-chain-fatty-acid--CoA ligase FadD [K01897; EC 6.2.1.3]
- PH4a_05455: NAD(+) diphosphatase [K03426; EC 3.6.1.22]
- PH4a_13775: isocitrate dehydrogenase (NADP(+)) [K00031; EC 1.1.1.42]
- PH4a_00410: catalase [K03781; EC 1.11.1.6]
- PH4a_14845: superoxide dismutase [Cu-Zn] SodC1 [K04565; EC 1.15.1.1]
- PH4a_06720: superoxide dismutase [Mn] [K04564; EC 1.15.1.1]
- PH4a_14470: superoxide dismutase [Fe] [K04564; EC 1.15.1.1]
